Myo-inositol degradation into acetyl-CoA in Anaerostipes rhamnosivorans

Class: Polyol metabolism. Proteins placed by automatic annotation (unreviewed entries).

Sub-pathway: acetyl-CoA from myo-inositol
Step 1 of 7: inositol 2-dehydrogenase (EC 1.1.1.18); D-chiro-inositol 1-dehydrogenase (EC 1.1.1.369). Genes: iolG (AR1Y2_1057, A0A4P8ICT7), iolG (AR1Y2_1093, A0A4P8ID97)
  myo-inositol + NAD(+) = scyllo-inosose + NADH + H(+) [RHEA:16949]
  1D-chiro-inositol + NAD(+) = scyllo-inosine + NADH + H(+) [RHEA:25832]
Step 2 of 7: myo-inosose-2 dehydratase (EC 4.2.1.44). Genes: iolE (AR1Y2_0345, A0A4P8IF47), iolE (AR1Y2_1060, A0A4P8IFG8)
  scyllo-inosose = 3D-3,5/4-trihydroxycyclohexane-1,2-dione + H2O [RHEA:14065]
Step 5 of 7: 5-dehydro-2-deoxygluconokinase (EC 2.7.1.92). Genes: iolC (AR1Y2_1104, A0A4P8IAK9)
  5-dehydro-2-deoxy-D-gluconate + ATP = 6-phospho-5-dehydro-2-deoxy-D-gluconate + ADP + H(+) [RHEA:13497]
